# beta-Alanine metabolism - Blautia hydrogenotrophica
KEGG pathway bhv00410
Organism: Blautia hydrogenotrophica (Prokaryotes > Bacteria > Clostridia > Blautia)
The steps and any description are KEGG's general ones. This genome's genes are matched to them by orthology.
Class: Metabolism > Metabolism of other amino acids

[Reactions]
- beta-Alanine <=> 3-Oxopropanoate. beta-Alanine + 2-Oxoglutarate <=> 3-Oxopropanoate + L-Glutamate (R00908, EC 2.6.1.55). Catalysed by taurine---2-oxoglutarate transaminase: spuC (BLHYD_32510).
- 5,6-Dihydrouracil <=> 3-Ureidopropionate. 5,6-Dihydrouracil + H2O <=> 3-Ureidopropionate (R02269, EC 3.5.2.2). Catalysed by dihydropyrimidinase: hyuA_2 (BLHYD_18410).
- 3-Ureidopropionate <=> beta-Alanine. 3-Ureidopropionate + H2O <=> beta-Alanine + CO2 + Ammonia (R00905, EC 3.5.1.6). Catalysed by beta-ureidopropionase / N-carbamoyl-L-amino-acid hydrolase: amaB_2 (BLHYD_18460).
- 3-Aminopropanal => beta-Alanine. 3-Aminopropanal + NAD+ + H2O <=> beta-Alanine + NADH + H+ (R00904, EC 1.2.1.3). Catalysed by aldehyde dehydrogenase (NAD+): aldH1 (BLHYD_10980).
- 4-Aminobutyraldehyde => 4-Aminobutanoate. 4-Aminobutyraldehyde + NAD+ + H2O <=> 4-Aminobutanoate + NADH + H+ (R02549, EC 1.2.1.3). Catalysed by aldehyde dehydrogenase (NAD+): aldH1.
